Purine biosynthesis in Jejubacter calystegiae KSNA2

Genome GCF_005671395.1 (Gammaproteobacteria); 17 of 20 orthologous groups present.

- PurF, Glutamine phosphoribosylpyrophosphate amidotransferase (COG0034; EC 2.4.2.14): FEM41_RS22510 (WP_138099305.1, 505 aa)
  5-phospho-beta-D-ribosylamine + L-glutamate + diphosphate = 5-phospho-alpha-D-ribose 1-diphosphate + L-glutamine + H2O
- PurD, Phosphoribosylamine-glycine ligase (COG0151; EC 6.3.4.13): FEM41_RS07085 (WP_138095313.1, 427 aa)
  5-phospho-beta-D-ribosylamine + glycine + ATP = N(1)-(5-phospho-beta-D-ribosyl)glycinamide + ADP + phosphate + H(+)
- PurN, Folate-dependent phosphoribosylglycinamide formyltransferase (COG0299; EC 2.1.2.2): FEM41_RS23250 (WP_138098862.1, 213 aa)
  N(1)-(5-phospho-beta-D-ribosyl)glycinamide + (6R)-10-formyltetrahydrofolate = N(2)-formyl-N(1)-(5-phospho-beta-D-ribosyl)glycinamide + (6S)-5,6,7,8-tetrahydrofolate + H(+)
- PurT, Formate-dependent phosphoribosylglycinamide formyltransferase (COG0027; EC 2.1.2.-): FEM41_RS20300 (WP_138097984.1, 393 aa)
- PurU, Formyltetrahydrofolate hydrolase (COG0788; EC 3.5.1.10): FEM41_RS17990 (WP_138097559.1, 287 aa), FEM41_RS19165 (WP_138097775.1, 280 aa)
  (6R)-10-formyltetrahydrofolate + H2O = (6S)-5,6,7,8-tetrahydrofolate + formate + H(+)
- PurL1, Phosphoribosylformylglycinamidine (FGAM) synthase, synthetase domain (COG0046; EC 6.3.5.3): FEM41_RS23605 (WP_138098927.1, 1294 aa)
  N(2)-formyl-N(1)-(5-phospho-beta-D-ribosyl)glycinamide + L-glutamine + ATP + H2O = 2-formamido-N(1)-(5-O-phospho-beta-D-ribosyl)acetamidine + L-glutamate + ADP + phosphate + H(+)
- PurL2, Phosphoribosylformylglycinamidine (FGAM) synthase, glutamine amidotransferase domain (COG0047; EC 6.3.5.3): FEM41_RS23605 (WP_138098927.1, 1294 aa)
  N(2)-formyl-N(1)-(5-phospho-beta-D-ribosyl)glycinamide + L-glutamine + ATP + H2O = 2-formamido-N(1)-(5-O-phospho-beta-D-ribosyl)acetamidine + L-glutamate + ADP + phosphate + H(+)
- PurM, Phosphoribosylaminoimidazole (AIR) synthetase (COG0150; EC 6.3.3.1): FEM41_RS23245 (WP_138098861.1, 345 aa)
  2-formamido-N(1)-(5-O-phospho-beta-D-ribosyl)acetamidine + ATP = 5-amino-1-(5-phospho-beta-D-ribosyl)imidazole + ADP + phosphate + H(+)
- PurK, Phosphoribosylaminoimidazole carboxylase (NCAIR synthetase) (COG0026; EC 6.3.4.18): FEM41_RS11595 (WP_138096120.1, 356 aa)
  5-amino-1-(5-phospho-beta-D-ribosyl)imidazole + hydrogencarbonate + ATP = 5-carboxyamino-1-(5-phospho-D-ribosyl)imidazole + ADP + phosphate + 2 H(+)
- PurE, Phosphoribosylcarboxyaminoimidazole (NCAIR) mutase (COG0041; EC 5.4.99.18): FEM41_RS11600 (WP_138096121.1, 168 aa)
  5-carboxyamino-1-(5-phospho-D-ribosyl)imidazole + H(+) = 5-amino-1-(5-phospho-D-ribosyl)imidazole-4-carboxylate
- PurC, Phosphoribosylaminoimidazole-succinocarboxamide (SAICAR) synthase (COG0152; EC 6.3.2.6): FEM41_RS23185 (WP_138098849.1, 237 aa)
  5-amino-1-(5-phospho-D-ribosyl)imidazole-4-carboxylate + L-aspartate + ATP = (2S)-2-[5-amino-1-(5-phospho-beta-D-ribosyl)imidazole-4-carboxamido]succinate + ADP + phosphate + 2 H(+)
- PurB, Adenylosuccinate lyase (COG0015; EC 4.3.2.2): FEM41_RS15705 (WP_138097115.1, 458 aa), FEM41_RS16780 (WP_138097340.1, 447 aa)
  (1) N(6)-(1,2-dicarboxyethyl)-AMP = fumarate + AMP. (2) (2S)-2-[5-amino-1-(5-phospho-beta-D-ribosyl)imidazole-4-carboxamido]succinate = 5-amino-1-(5-phospho-beta-D-ribosyl)imidazole-4-carboxamide + fumarate
- PurH, Phosphoribosylaminoimidazolecarboxamide formyltransferase (AICAR transformylase) (COG0138; EC 2.1.2.3): FEM41_RS07090 (WP_138095314.1, 529 aa)
  (6R)-10-formyltetrahydrofolate + 5-amino-1-(5-phospho-beta-D-ribosyl)imidazole-4-carboxamide = 5-formamido-1-(5-phospho-D-ribosyl)imidazole-4-carboxamide + (6S)-5,6,7,8-tetrahydrofolate
- PurA, Adenylosuccinate synthase (COG0104; EC 6.3.4.4): FEM41_RS07900 (WP_138095463.1, 432 aa)
  IMP + L-aspartate + GTP = N(6)-(1,2-dicarboxyethyl)-AMP + GDP + phosphate + 2 H(+)
- GuaB, IMP dehydrogenase/GMP reductase (COG0516; EC 1.1.1.205): FEM41_RS09575 (WP_138095760.1, 347 aa), FEM41_RS23340 (WP_138099312.1, 488 aa)
  IMP + NAD(+) + H2O = XMP + NADH + H(+)
- GuaA1, GMP synthase, glutamine amidotransferase domain (COG0518; EC 6.3.5.2): FEM41_RS23335 (WP_138098876.1, 525 aa)
  XMP + L-glutamine + ATP + H2O = GMP + L-glutamate + AMP + diphosphate + 2 H(+)
- GuaA2, GMP synthase, PP-ATPase domain/subunit (COG0519; EC 6.3.5.2): FEM41_RS23335 (WP_138098876.1, 525 aa)
  XMP + L-glutamine + ATP + H2O = GMP + L-glutamate + AMP + diphosphate + 2 H(+)
Not found in this genome: PurS (COG1828), PurP (COG1759), PurO (COG3363)
